A KEGG organism pathway
Organism: Agrilutibacter terrestris (Prokaryotes > Bacteria > other Gammaproteobacteria > Agrilutibacter)
Genes are placed on KEGG's reference pathway by orthology. The organism may not use every step.

Reaction sequence 1
1. L-Serine + L-Homocysteine => L-Cystathionine. L-Serine + L-Homocysteine <=> L-Cystathionine + H2O (R01290, EC 4.2.1.22). Catalysed by cystathionine beta-synthase: H8B22_04235.
2. L-Cystathionine <=> L-Cysteine. L-Cystathionine + H2O <=> L-Cysteine + Ammonia + 2-Oxobutanoate (R01001, EC 4.4.1.1). Catalysed by cystathionine gamma-lyase: H8B22_04220.

Reaction sequence 2 (genes listed for only part of it)
1. L-Methionine => S-Adenosyl-L-methionine. Orthophosphate + Diphosphate + S-Adenosyl-L-methionine <=> ATP + L-Methionine + H2O (R00177, EC 2.5.1.6). Catalysed by S-adenosylmethionine synthetase: H8B22_09895.
2. S-Adenosyl-L-methionine => S-Adenosylmethioninamine. S-Adenosyl-L-methionine + H+ <=> S-Adenosylmethioninamine + CO2 (R00178, EC 4.1.1.50). Catalysed by S-adenosylmethionine decarboxylase: speD (H8B22_04290).
3. S-Adenosylmethioninamine => 5'-Methylthioadenosine. S-Adenosylmethioninamine + Putrescine <=> 5'-Methylthioadenosine + Spermidine (R01920, EC 2.5.1.16). Catalysed by spermidine synthase: H8B22_14075, speE (H8B22_06545).
4. 5'-Methylthioadenosine => 5-Methylthio-D-ribose. Reaction R01401. No gene is listed for this step.
5. 5-Methylthio-D-ribose => S-Methyl-5-thio-D-ribose 1-phosphate. Reaction R04143. No gene is listed for this step.
Alternative to steps 4-5: 5'-Methylthioadenosine => S-Methyl-5-thio-D-ribose 1-phosphate. 5'-Methylthioadenosine + Orthophosphate <=> Adenine + S-Methyl-5-thio-D-ribose 1-phosphate (R01402, EC 2.4.2.28). Catalysed by purine-nucleoside/S-methyl-5'-thioadenosine phosphorylase / adenosine deaminase: pgeF (H8B22_03555).
6. S-Methyl-5-thio-D-ribose 1-phosphate <=> S-Methyl-5-thio-D-ribulose 1-phosphate (R04420, EC 5.3.1.23). Catalysed by methylthioribose-1-phosphate isomerase: mtnA (H8B22_00920).
7. S-Methyl-5-thio-D-ribulose 1-phosphate => 2,3-Diketo-5-methylthiopentyl-1-phosphate. S-Methyl-5-thio-D-ribulose 1-phosphate <=> 2,3-Diketo-5-methylthiopentyl-1-phosphate + H2O (R07392, EC 4.2.1.109). Catalysed by methylthioribulose-1-phosphate dehydratase: H8B22_13580.
8. 2,3-Diketo-5-methylthiopentyl-1-phosphate => 2-Hydroxy-3-keto-5-methylthiopentenyl-1-phosphate. Reaction R07393. No gene is listed for this step.
9. 2-Hydroxy-3-keto-5-methylthiopentenyl-1-phosphate => 1,2-Dihydroxy-5-(methylthio)pent-1-en-3-one. Reaction R07394. No gene is listed for this step.
Alternative to steps 8-9: 2,3-Diketo-5-methylthiopentyl-1-phosphate => 1,2-Dihydroxy-5-(methylthio)pent-1-en-3-one. 2,3-Diketo-5-methylthiopentyl-1-phosphate + H2O <=> 1,2-Dihydroxy-5-(methylthio)pent-1-en-3-one + Orthophosphate (R07395, EC 3.1.3.77). Catalysed by enolase-phosphatase E1: mtnC (H8B22_13565).
10. 1,2-Dihydroxy-5-(methylthio)pent-1-en-3-one => 4-Methylthio-2-oxobutanoic acid. 1,2-Dihydroxy-5-(methylthio)pent-1-en-3-one + Oxygen <=> 4-Methylthio-2-oxobutanoic acid + Formate (R07364, EC 1.13.11.54). Catalysed by 1,2-dihydroxy-3-keto-5-methylthiopentene dioxygenase: H8B22_13575.
11. 4-Methylthio-2-oxobutanoic acid => L-Methionine. Reaction R07396 or R12507. No gene is listed for this step.

Reaction sequence 3 (genes listed for only part of it)
1. L-Aspartate => 4-Phospho-L-aspartate. ATP + L-Aspartate <=> ADP + 4-Phospho-L-aspartate (R00480, EC 2.7.2.4). Catalysed by bifunctional aspartokinase / homoserine dehydrogenase 1: thrA (H8B22_04870); bifunctional diaminopimelate decarboxylase / aspartate kinase: H8B22_02555.
2. 4-Phospho-L-aspartate => L-Aspartate 4-semialdehyde. L-Aspartate 4-semialdehyde + Orthophosphate + NADP+ <=> 4-Phospho-L-aspartate + NADPH + H+ (R02291, EC 1.2.1.11). Catalysed by aspartate-semialdehyde dehydrogenase: H8B22_12965.
3. L-Aspartate 4-semialdehyde <=> L-Homoserine. L-Homoserine + NAD+ <=> L-Aspartate 4-semialdehyde + NADH + H+ (R01773, EC 1.1.1.3). Catalysed by homoserine dehydrogenase: H8B22_03005; bifunctional aspartokinase / homoserine dehydrogenase 1: thrA. Alternatively: L-Homoserine + NADP+ <=> L-Aspartate 4-semialdehyde + NADPH + H+ (R01775, EC 1.1.1.3). Catalysed by homoserine dehydrogenase: H8B22_03005; bifunctional aspartokinase / homoserine dehydrogenase 1: thrA.
4. L-Homoserine <=> O-Succinyl-L-homoserine. Succinyl-CoA + L-Homoserine <=> CoA + O-Succinyl-L-homoserine (R01777, EC 2.3.1.46). Catalysed by homoserine O-acetyltransferase/O-succinyltransferase: H8B22_01120, H8B22_03015.
5. O-Succinyl-L-homoserine => L-Cystathionine. O-Succinyl-L-homoserine + L-Cysteine <=> L-Cystathionine + Succinate (R03260, EC 2.5.1.48). Catalysed by cystathionine gamma-synthase: H8B22_03010.
6. From the product of step 3: L-Homoserine => O-Phospho-L-homoserine. ATP + L-Homoserine <=> ADP + O-Phospho-L-homoserine (R01771, EC 2.7.1.39). Catalysed by homoserine kinase: H8B22_04875.
7. O-Phospho-L-homoserine => L-Cystathionine. Reaction R13363. No gene is listed for this step.
8. L-Cystathionine => L-Homocysteine. Reaction R01286. No gene is listed for this step.
9. L-Homocysteine => L-Methionine. 5-Methyltetrahydrofolate + L-Homocysteine <=> Tetrahydrofolate + L-Methionine (R00946, EC 2.1.1.13). Catalysed by 5-methyltetrahydrofolate--homocysteine methyltransferase: H8B22_00740, metH (H8B22_00745).

Further reactions
S-Adenosyl-L-homocysteine => L-Homocysteine. S-Adenosyl-L-homocysteine + H2O <=> Adenosine + L-Homocysteine (R00192, EC 3.13.2.1). Catalysed by adenosylhomocysteinase: H8B22_09890.
O-Acetyl-L-serine + Hydrogen sulfide => L-Cysteine. O-Acetyl-L-serine + Hydrogen sulfide <=> L-Cysteine + Acetate (R00897, EC 2.5.1.47). Catalysed by cysteine synthase: cysK (H8B22_02730).
5'-Methylthioadenosine => 5'-S-Methyl-5'-thioinosine. 5'-Methylthioadenosine + H2O <=> 5'-S-Methyl-5'-thioinosine + Ammonia (R09660, EC 3.5.4.31). Catalysed by 5-methylthioadenosine/S-adenosylhomocysteine deaminase: H8B22_13360.
5'-S-Methyl-5'-thioinosine => S-Methyl-5-thio-D-ribose 1-phosphate. 5'-S-Methyl-5'-thioinosine + Orthophosphate <=> Hypoxanthine + S-Methyl-5-thio-D-ribose 1-phosphate (R09668, EC 2.4.2.44). Catalysed by 5'-methylthioinosine phosphorylase: H8B22_01730.
1,2-Dihydroxy-5-(methylthio)pent-1-en-3-one => 3-(Methylthio)propanoate. 1,2-Dihydroxy-5-(methylthio)pent-1-en-3-one + Oxygen <=> 3-(Methylthio)propanoate + Formate + CO (R07363, EC 1.13.11.53). Catalysed by 1,2-dihydroxy-3-keto-5-methylthiopentene dioxygenase: H8B22_13575.
S-Inosyl-L-homocysteine => S-Adenosyl-L-homocysteine. S-Adenosyl-L-homocysteine + H2O <=> S-Inosyl-L-homocysteine + Ammonia (R00193, EC 3.5.4.28). Catalysed by 5-methylthioadenosine/S-adenosylhomocysteine deaminase: H8B22_13360.
L-Homoserine => O-Acetyl-L-homoserine. Acetyl-CoA + L-Homoserine <=> CoA + O-Acetyl-L-homoserine (R01776, EC 2.3.1.31). Catalysed by homoserine O-acetyltransferase/O-succinyltransferase: H8B22_01120, H8B22_03015.
O-Acetyl-L-homoserine => L-Homocysteine. O-Acetyl-L-homoserine + Thiosulfate + Thioredoxin + H+ <=> L-Homocysteine + Sulfite + Thioredoxin disulfide + Acetate (R02026). Catalysed by cystathionine gamma-synthase: H8B22_03010.
O-Acetyl-L-homoserine => L-Cystathionine. O-Acetyl-L-homoserine + L-Cysteine <=> L-Cystathionine + Acetate (R03217, EC 2.5.1.48). Catalysed by cystathionine gamma-synthase: H8B22_03010.
O-Succinyl-L-homoserine => 2-Oxobutanoate. O-Succinyl-L-homoserine + H2O <=> 2-Oxobutanoate + Succinate + Ammonia (R00999, EC 2.5.1.48). Catalysed by cystathionine gamma-synthase: H8B22_03010.
2-Oxobutanoate <=> (S)-2-Aminobutanoate. (S)-2-Aminobutanoate + 2-Oxoglutarate <=> 2-Oxobutanoate + L-Glutamate (R10991, EC 2.6.1.42). Catalysed by branched-chain amino acid aminotransferase: H8B22_09865, H8B22_04840.
(S)-2-Aminobutanoate => gamma-L-Glutamyl-L-2-aminobutyrate. ATP + L-Glutamate + (S)-2-Aminobutanoate <=> ADP + Orthophosphate + gamma-L-Glutamyl-L-2-aminobutyrate (R10993, EC 6.3.2.2). Catalysed by glutamate---cysteine ligase: H8B22_06120.
gamma-L-Glutamyl-L-2-aminobutyrate => Ophthalmate. ATP + gamma-L-Glutamyl-L-2-aminobutyrate + Glycine <=> ADP + Orthophosphate + Ophthalmate (R10994, EC 6.3.2.3). Catalysed by glutathione synthase: gshB (H8B22_03325).
O-Succinyl-L-homoserine => L-Homocysteine. O-Succinyl-L-homoserine + Hydrogen sulfide <=> L-Homocysteine + Succinate (R01288, EC 2.5.1.48). Catalysed by cystathionine gamma-synthase: H8B22_03010.
L-Cysteine <=> Pyruvate. L-Cysteine + H2O <=> Hydrogen sulfide + Pyruvate + Ammonia (R00782, EC 4.4.1.1). Catalysed by cystathionine gamma-lyase: H8B22_04220.
3-Sulfino-L-alanine => 3-Sulfinylpyruvate. 3-Sulfino-L-alanine + 2-Oxoglutarate <=> 3-Sulfinylpyruvate + L-Glutamate (R02619, EC 2.6.1.1). Catalysed by aspartate aminotransferase: H8B22_10585.
Mercaptopyruvate => Pyruvate. Mercaptopyruvate + Thioredoxin <=> Hydrogen sulfide + Pyruvate + Thioredoxin disulfide (R03105, EC 2.8.1.2). Catalysed by thiosulfate/3-mercaptopyruvate sulfurtransferase: H8B22_12480.
L-Cysteine <=> Mercaptopyruvate. L-Cysteine + 2-Oxoglutarate <=> Mercaptopyruvate + Glutamate (R00896, EC 2.6.1.1). Catalysed by aspartate aminotransferase: H8B22_10585.
L-Cysteate <=> 3-Sulfopyruvate. L-Cysteate + 2-Oxoglutarate <=> 3-Sulfopyruvate + L-Glutamate (R02433, EC 2.6.1.1). Catalysed by aspartate aminotransferase: H8B22_10585.
L-Cystine => Thiocysteine. L-Cystine + H2O <=> Pyruvate + Ammonia + Thiocysteine (R02408, EC 4.4.1.1). Catalysed by cystathionine gamma-lyase: H8B22_04220.
L-Serine => Dehydroalanine. L-Serine <=> Dehydroalanine + H2O (R00590, EC 4.3.1.17). Catalysed by L-serine dehydratase: H8B22_02995.
O-Phospho-L-serine <=> 3-Phosphonooxypyruvate. O-Phospho-L-serine + 2-Oxoglutarate <=> 3-Phosphonooxypyruvate + L-Glutamate (R04173, EC 2.6.1.52). Catalysed by phosphoserine aminotransferase: serC (H8B22_14295).
3-Phosphonooxypyruvate <=> 3-Phospho-D-glycerate. 3-Phospho-D-glycerate + NAD+ <=> 3-Phosphonooxypyruvate + NADH + H+ (R01513, EC 1.1.1.95). Catalysed by D-3-phosphoglycerate dehydrogenase / 2-oxoglutarate reductase: H8B22_10670.
O-Phospho-L-serine => L-Cysteine. O-Phospho-L-serine + Hydrogen sulfide <=> L-Cysteine + Orthophosphate (R07274, EC 2.5.1.47). Catalysed by cysteine synthase: cysK.
L-Methionine S-oxide => L-Methionine. L-Methionine + Thioredoxin disulfide + H2O <=> L-Methionine S-oxide + Thioredoxin (R02025, EC 1.8.4.14). Catalysed by L-methionine (R)-S-oxide reductase: H8B22_05205.
(2R)-3-Sulfolactate <=> 3-Sulfopyruvate. (2R)-3-Sulfolactate + NAD+ <=> 3-Sulfopyruvate + NADH + H+ (R07136, EC 1.1.1.37). Catalysed by malate dehydrogenase: H8B22_10590.

This pathway is Cysteine and methionine metabolism - Agrilutibacter terrestris.
KEGG pathway lsx00270
Class: Metabolism > Amino acid metabolism

Cysteine and methionine are sulfur-containing amino acids. Cysteine is synthesized from serine through different pathways in different organism groups. In bacteria and plants, cysteine is converted from serine (via acetylserine) by transfer of hydrogen sulfide. In animals, methionine-derived homocysteine is used as sulfur source and its condensation product with serine (cystathionine) is converted to cysteine. Cysteine is metabolized to pyruvate in multiple routes. Methionine is an essential amino acid, which animals cannot synthesize. In bacteria and plants, methionine is synthesized from aspartate. S-Adenosylmethionine (SAM), synthesized from methionine and ATP, is a methyl group donor in many important transfer reactions including DNA methylation for regulation of gene expression. SAM may also be used to regenerate methionine in the methionine salvage pathway.

Modules complete in this genome
Cysteine biosynthesis, homocysteine + serine => cysteine (M00338)
